MapMan bin: Nucleotide metabolism > purines > catabolism > xanthine dehydrogenase (XDH)
Species: Setaria viridis
Database: MapMan bin assignment (PLAZA 5.0)
Identifier: 6.1.5.4
Parent bin: Nucleotide metabolism > purines > catabolism

Genes assigned to this bin (2):
- LOC117836203 (xanthine dehydrogenase)
- LOC117867000 (xanthine dehydrogenase)
